Fatty acid activation in Nocardia brasiliensis ATCC 700358 HUJEG 1
Subsystem of EMBL GEMs Nocardia brasiliensis ATCC 700358 HUJEG 1, a genome-scale metabolic model of Nocardia brasiliensis ATCC 700358 HUJEG 1. It holds 6 reactions and 11 genes.
The model file names no subsystems; reactions are grouped by the subsystem or pathway that their identifiers have in BiGG, VMH, KEGG or MetaCyc, so a group may be only a fragment of its pathway.

1. Fatty acid  CoA ligase  hexadecanoate, EC 6.2.1.3
   ATP + CoA + Hexadecanoate (n-C16:0) → AMP + Palmitoyl-CoA (n-C16:0CoA) + Diphosphate  (cytosol)
   Genes: WP_014982249.1 or WP_014983682.1 or WP_014984220.1 or WP_014984628.1 or WP_014985776.1 or WP_014986174.1 or WP_014986760.1 or WP_014987043.1 or WP_014987918.1 or WP_014989127.1

2. Fatty acid  CoA ligase  hexadecenoate
   ATP + CoA + Hexadecenoate (n-C16:1) → AMP + Hexadecenoyl-CoA (n-C16:1CoA) + Diphosphate  (cytosol)
   Genes: WP_014982249.1 or WP_014983682.1 or WP_014984220.1 or WP_014985776.1 or WP_014987043.1 or WP_014989127.1

3. Fatty acid  CoA ligase  octadecanoate, EC 6.2.1.3
   ATP + CoA + Octadecanoate (n-C18:0) → AMP + Diphosphate + Stearoyl-CoA (n-C18:0CoA)  (cytosol)
   Genes: WP_014984220.1 or WP_014989127.1

4. Fatty acid  CoA ligase  octadecenoate
   ATP + CoA + Octadecenoate (n-C18:1) → AMP + Octadecenoyl-CoA (n-C18:1CoA) + Diphosphate  (cytosol)
   Genes: WP_014982249.1 or WP_014983682.1 or WP_014984220.1 or WP_014985776.1 or WP_014987043.1 or WP_014989127.1 or WP_051066584.1

5. Fatty-acid--CoA ligase
   ATP + CoA + Arachidic acid → AMP + Diphosphate + Arachidyl coenzyme A  (cytosol)
   Genes: WP_014984220.1 or WP_014989127.1

6. Fatty-acid--CoA ligase (octanoate), EC 6.2.1.3
   ATP + CoA + Octanoate (n-C8:0) → AMP + Octanoyl-CoA (n-C8:0CoA) + Diphosphate  (cytosol)
   Genes: WP_014984220.1 or WP_014984628.1 or WP_014989127.1

Genes: WP_014982249.1, WP_014983682.1, WP_014984220.1, WP_014984628.1, WP_014985776.1, WP_014986174.1, WP_014986760.1, WP_014987043.1, WP_014987918.1, WP_014989127.1, WP_051066584.1